SLC26A3: predicted functional interactions
Reactome functional interaction network. Organism: Homo sapiens.

SLC26A3 has a predicted functional interaction (classifier score) with SLC26A1 (0.88), SLC26A2 (0.88), SLC26A6 (0.96), SLC26A7 (0.88), SLC26A9 (0.88).